DTDP-L-rhamnose biosynthesis in Bisbaumannia pacifica

Class: Carbohydrate biosynthesis. Proteins placed by automatic annotation (unreviewed entries).

Member: dTDP-4-dehydrorhamnose reductase (EC 1.1.1.133). Genes: HPA02_33660 (A0A510XCG4)
  dTDP-beta-L-rhamnose + NADP(+) = dTDP-4-dehydro-beta-L-rhamnose + NADPH + H(+) [RHEA:21796]
